3,4-dihydroxybenzoate biosynthesis in Billgrantia gudaonensis

Class: Aromatic compound metabolism. Proteins placed by automatic annotation (unreviewed entries).

Sub-pathway: 3,4-dihydroxybenzoate from 3-dehydroquinate
Step 2 of 2: 3-dehydroshikimate dehydratase (EC 4.2.1.118). Genes: SAMN04487954_111121 (A0A1G8Z7T8)
  3-dehydroshikimate = 3,4-dihydroxybenzoate + H2O [RHEA:24848]
